# Aminoacyl-tRNA biosynthesis - Roseateles amylovorans
KEGG pathway roi00970
Organism: Roseateles amylovorans (Prokaryotes > Bacteria > Betaproteobacteria > Roseateles)
Genes are placed on KEGG's reference pathway by orthology. The organism may not use every step.
Only part of this genome's gene assignments is listed here.
Class: Genetic Information Processing > Translation

Reactions
* L-Tyrosine => L-Tyrosyl-tRNA(Tyr). ATP + L-Tyrosine + tRNA(Tyr) <=> AMP + Diphosphate + L-Tyrosyl-tRNA(Tyr) (R02918, EC 6.1.1.1). Catalysed by tyrosyl-tRNA synthetase: tyrS (N4261_05075).
* L-Alanine => L-Alanyl-tRNA. ATP + L-Alanine + tRNA(Ala) <=> AMP + Diphosphate + L-Alanyl-tRNA (R03038, EC 6.1.1.7). Catalysed by alanyl-tRNA synthetase: alaS (N4261_07665).
* L-Arginine => L-Arginyl-tRNA(Arg). ATP + L-Arginine + tRNA(Arg) <=> AMP + Diphosphate + L-Arginyl-tRNA(Arg) (R03646, EC 6.1.1.19). Catalysed by arginyl-tRNA synthetase: argS (N4261_24670).
* L-Asparaginyl-tRNA(Asn) => L-Aspartyl-tRNA(Asn). L-Asparaginyl-tRNA(Asn) + L-Glutamate + Orthophosphate + ADP <=> L-Aspartyl-tRNA(Asn) + L-Glutamine + ATP + H2O (R04212, EC 6.3.5.6). Catalysed by aspartyl-tRNA(Asn)/glutamyl-tRNA(Gln) amidotransferase subunit A: N4261_18785, gatA (N4261_25195); aspartyl-tRNA(Asn)/glutamyl-tRNA(Gln) amidotransferase subunit B: gatB (N4261_25200); aspartyl-tRNA(Asn)/glutamyl-tRNA(Gln) amidotransferase subunit C: gatC (N4261_25190).
* L-Cysteine => L-Cysteinyl-tRNA(Cys). ATP + L-Cysteine + tRNA(Cys) <=> AMP + Diphosphate + L-Cysteinyl-tRNA(Cys) (R03650, EC 6.1.1.16). Catalysed by cysteinyl-tRNA synthetase: cysS (N4261_09380).
* L-Glutamine => Glutaminyl-tRNA. ATP + L-Glutamine + tRNA(Gln) <=> AMP + Diphosphate + Glutaminyl-tRNA (R03652, EC 6.1.1.18). Catalysed by glutaminyl-tRNA synthetase: N4261_08375.
* Glutaminyl-tRNA => L-Glutamyl-tRNA(Gln). Glutaminyl-tRNA + L-Glutamate + Orthophosphate + ADP <=> L-Glutamyl-tRNA(Gln) + L-Glutamine + ATP + H2O (R03905, EC 6.3.5.7). Catalysed by aspartyl-tRNA(Asn)/glutamyl-tRNA(Gln) amidotransferase subunit A: N4261_18785, gatA; aspartyl-tRNA(Asn)/glutamyl-tRNA(Gln) amidotransferase subunit B: gatB; aspartyl-tRNA(Asn)/glutamyl-tRNA(Gln) amidotransferase subunit C: gatC.
* Glycine => Glycyl-tRNA(Gly). ATP + Glycine + tRNA(Gly) <=> AMP + Diphosphate + Glycyl-tRNA(Gly) (R03654, EC 6.1.1.14). Catalysed by glycyl-tRNA synthetase alpha chain: glyQ (N4261_23330); glycyl-tRNA synthetase beta chain: glyS (N4261_23325).
* L-Histidine => L-Histidyl-tRNA(His). ATP + L-Histidine + tRNA(His) <=> AMP + Diphosphate + L-Histidyl-tRNA(His) (R03655, EC 6.1.1.21). Catalysed by histidyl-tRNA synthetase: hisS (N4261_18865).
* L-Isoleucine => L-Isoleucyl-tRNA(Ile). ATP + L-Isoleucine + tRNA(Ile) <=> AMP + Diphosphate + L-Isoleucyl-tRNA(Ile) (R03656, EC 6.1.1.5). Catalysed by isoleucyl-tRNA synthetase: ileS (N4261_11585).
* L-Leucine => L-Leucyl-tRNA. ATP + L-Leucine + tRNA(Leu) <=> AMP + Diphosphate + L-Leucyl-tRNA (R03657, EC 6.1.1.4). Catalysed by leucyl-tRNA synthetase: leuS (N4261_24755).
* L-Lysine => L-Lysyl-tRNA. ATP + L-Lysine + tRNA(Lys) <=> AMP + Diphosphate + L-Lysyl-tRNA (R03658, EC 6.1.1.6). Catalysed by lysyl-tRNA synthetase, class II: lysS (N4261_22145).
* L-Methionine => L-Methionyl-tRNA. ATP + L-Methionine + tRNA(Met) <=> AMP + Diphosphate + L-Methionyl-tRNA (R03659, EC 6.1.1.10). Catalysed by methionyl-tRNA synthetase: metG (N4261_08220).
* L-Methionyl-tRNA + 10-Formyltetrahydrofolate <=> Tetrahydrofolate + N-Formylmethionyl-tRNA (R03940, EC 2.1.2.9). Catalysed by methionyl-tRNA formyltransferase: fmt (N4261_03305).
* L-Phenylalanine => L-Phenylalanyl-tRNA(Phe). ATP + L-Phenylalanine + tRNA(Phe) <=> AMP + Diphosphate + L-Phenylalanyl-tRNA(Phe) (R03660, EC 6.1.1.20). Catalysed by phenylalanyl-tRNA synthetase alpha chain: N4261_19495; phenylalanyl-tRNA synthetase beta chain: pheT (N4261_19490).
* L-Proline => L-Prolyl-tRNA(Pro). ATP + L-Proline + tRNA(Pro) <=> AMP + Diphosphate + L-Prolyl-tRNA(Pro) (R03661, EC 6.1.1.15). Catalysed by prolyl-tRNA synthetase: N4261_22735.
* L-Serine => L-Seryl-tRNA(Ser). ATP + L-Serine + tRNA(Ser) <=> AMP + Diphosphate + L-Seryl-tRNA(Ser) (R03662, EC 6.1.1.11). Catalysed by seryl-tRNA synthetase: serS (N4261_18195).
* L-Threonine => L-Threonyl-tRNA(Thr). ATP + L-Threonine + tRNA(Thr) <=> AMP + Diphosphate + L-Threonyl-tRNA(Thr) (R03663, EC 6.1.1.3). Catalysed by threonyl-tRNA synthetase: thrS (N4261_19515).
* L-Tryptophan => L-Tryptophanyl-tRNA(Trp). ATP + L-Tryptophan + tRNA(Trp) <=> AMP + Diphosphate + L-Tryptophanyl-tRNA(Trp) (R03664, EC 6.1.1.2). Catalysed by tryptophanyl-tRNA synthetase: trpS (N4261_11215), N4261_25800.
* L-Valine => L-Valyl-tRNA(Val). ATP + L-Valine + tRNA(Val) <=> AMP + Diphosphate + L-Valyl-tRNA(Val) (R03665, EC 6.1.1.9). Catalysed by valyl-tRNA synthetase: N4261_14485.
* L-Aspartate => L-Aspartyl-tRNA(Asp). tRNA(Asp) + L-Aspartate + ATP <=> L-Aspartyl-tRNA(Asp) + Diphosphate + AMP (R05577, EC 6.1.1.12). Catalysed by aspartyl-tRNA synthetase: aspS (N4261_06345).
* L-Glutamate => L-Glutamyl-tRNA(Glu). tRNA(Glu) + L-Glutamate + ATP <=> L-Glutamyl-tRNA(Glu) + Diphosphate + AMP (R05578, EC 6.1.1.17). Catalysed by glutamyl-tRNA synthetase: gltX (N4261_10365).
* L-Serine => L-Seryl-tRNA(Sec). ATP + L-Serine + tRNA(Sec) <=> AMP + Diphosphate + L-Seryl-tRNA(Sec) (R08218, EC 6.1.1.11). Catalysed by seryl-tRNA synthetase: serS.
* L-Seryl-tRNA(Sec) => L-Selenocysteinyl-tRNA(Sec). L-Seryl-tRNA(Sec) + Selenophosphoric acid <=> L-Selenocysteinyl-tRNA(Sec) + Orthophosphate (R08219, EC 2.9.1.1). Catalysed by L-seryl-tRNA(Ser) seleniumtransferase: selA (N4261_08510).

Other genes on the map
* N4261_05875: tRNA-Asn [K14220]
* N4261_10375: tRNA-Glu [K14224]
* N4261_23685: tRNA-Ile [K14227]
* N4261_24395: tRNA-Phe [K14231]
* N4261_16280: tRNA-Ser [K14233]
* N4261_08520: tRNA-Sec [K14238]
